Pathway: Bacterial secretion system - Mycoavidus sp. B2-EB
KEGG pathway myco03070
Organism: Mycoavidus sp. B2-EB (Prokaryotes > Bacteria > Betaproteobacteria > Mycoavidus)
Projected from a reference pathway through KEGG orthologs, so not all of it need apply to this organism.
Class: Environmental Information Processing > Membrane transport

Gram-negative bacteria secrete a wide range of proteins whose functions include biogenesis of organelles, such as pilli and flagella, nutrient acquisition, virulence, and efflux of drugs and other toxins. Six distinct secretion systems have been shown to mediate protein export through the inner and outer membranes of Gram-negative bacteria. These pathways are highly conserved throughout the Gram-negative bacterial species. In Gram-positive bacteria, secreted proteins are commonly translocated across the single membrane by the Sec pathway or the two-arginine (Tat) pathway.

Genes:
- MPB2EB_0172: type III secretion protein [K03219]
- MPB2EB_0621: EscC/YscC/HrcC family type III secretion system outer membrane ring protein [K03219]
- MPB2EB_0176: EscJ/YscJ/HrcJ family type III secretion inner membrane ring protein [K03222]
- MPB2EB_1192: EscJ/YscJ/HrcJ family type III secretion inner membrane ring protein [K03222]
- MPB2EB_0184: EscR/YscR/HrcR family type III secretion system export apparatus protein [K03226]
- sctR (MPB2EB_0609): EscR/YscR/HrcR family type III secretion system export apparatus protein [K03226]
- MPB2EB_0185: type III secretion system protein EscS [K03227]
- MPB2EB_0608: EscS/YscS/HrcS family type III secretion system export apparatus protein [K03227]
- MPB2EB_0186: EscT/YscT/HrcT family type III secretion system export apparatus protein [K03228]
- sctT (MPB2EB_1187): EscT/YscT/HrcT family type III secretion system export apparatus protein [K03228]
- MPB2EB_0187: EscU/YscU/HrcU family type III secretion system export apparatus switch protein [K03229]
- sctU (MPB2EB_0613): type III secretion system protein HrcU [K03229]
- MPB2EB_0179: secretion system apparatus protein SsaV [K03230]
- MPB2EB_0612: EscV/YscV/HrcV family type III secretion system export apparatus protein [K03230]
- yscN (MPB2EB_0180): EscN/YscN/HrcN family type III secretion system ATPase [K03224; EC 7.4.2.8]
- MPB2EB_1189: EscN/YscN/HrcN family type III secretion system ATPase [K03224; EC 7.4.2.8]
- rhcQ (MPB2EB_0183): type III secretion protein [K03225]
- sctQ (MPB2EB_0610): type III secretion-associated protein [K03225]
- sctL (MPB2EB_1190): type III secretion system protein HrpB [K03223]
- gspD (MPB2EB_0041): type II secretion system protein GspD [K02453]
- gspC (MPB2EB_0044): general secretion pathway protein GspC [K02452]
- gspF (MPB2EB_0043): type II secretion system protein GspF [K02455]
- gspG (MPB2EB_0045): type II secretion system protein GspG [K02456]
- gspH (MPB2EB_0046): type II secretion system protein GspH [K02457]
- gspI (MPB2EB_0047): type II secretion system protein GspI [K02458]
- gspJ (MPB2EB_0048): general secretory pathway protein GspJ [K02459]
- gspK (MPB2EB_0049): general secretion pathway protein GspK [K02460]
- gspL (MPB2EB_0050): type II secretion system protein GspL [K02461]
- gspM (MPB2EB_0051): general secretory pathway protein GspM [K02462]
- gspE (MPB2EB_0042): type II secretion system protein GspE [K02454; EC 7.4.2.8]
- secD (MPB2EB_1401): protein translocase subunit SecD [K03072]
- secF (MPB2EB_1402): protein-export membrane protein SecF [K03074]
- secE (MPB2EB_0216): protein translocase subunit SecE [K03073]
- secG (MPB2EB_1136): preprotein translocase subunit SecG [K03075]
- secY (MPB2EB_0251): protein translocase subunit SecY [K03076]
- yajC (MPB2EB_1400): preprotein translocase subunit YajC [K03210]
- yidC (MPB2EB_1675): membrane protein insertase YidC [K03217]
- secA (MPB2EB_0197): protein translocase subunit SecA [K03070; EC 7.4.2.8]
- ftsY (MPB2EB_1495): signal recognition particle receptor FtsY [K03110]
- secB (MPB2EB_1516): protein-export protein SecB [K03071]
- ffh (MPB2EB_1294): signal recognition particle protein [K03106; EC 3.6.5.4]
- tatA (MPB2EB_0299): Sec-independent protein translocase protein TatA [K03116]
- tatB (MPB2EB_0300): sec-independent protein translocase protein TatB [K03117]
- tatC (MPB2EB_0301): Sec-independent protein translocase protein TatC [K03118]
- MPB2EB_1464: hypothetical protein [K03198]
- virB5 (MPB2EB_1466): P-type DNA transfer protein VirB5 [K03200]
- MPB2EB_1470: P-type conjugative transfer protein VirB9 [K03204]
- trwI (MPB2EB_1467): trwi protein [K03201]
- MPB2EB_1469: channel protein VirB8 [K03203]
- MPB2EB_1471: channel protein VirB10 [K03195]
- virB4 (MPB2EB_1465): transporter [K03199; EC 7.4.2.8]
- virB11 (MPB2EB_1472): P-type DNA transfer ATPase VirB11 [K03196; EC 7.4.2.8]
